# Polyketide sugar unit biosynthesis - Pseudomonas alkylphenolica
KEGG pathway palk00523
Organism: Pseudomonas alkylphenolica (Prokaryotes > Bacteria > other Gammaproteobacteria > Pseudomonas)
Genes are placed on KEGG's reference pathway by orthology. The organism may not use every step.
Class: Metabolism > Metabolism of terpenoids and polyketides

dTDP-L-Rha biosynthesis, Glc-1P => dTDP-L-Rha (module M00793, complete in this genome):
1) D-Glucose 1-phosphate => dTDP-glucose. dTTP + D-Glucose 1-phosphate <=> Diphosphate + dTDP-glucose (R02328, EC 2.7.7.24). Catalysed by glucose-1-phosphate thymidylyltransferase: PSAKL28_02880.
2) dTDP-glucose => dTDP-4-oxo-6-deoxy-D-glucose. dTDP-glucose <=> dTDP-4-oxo-6-deoxy-D-glucose + H2O (R06513, EC 4.2.1.46). Catalysed by dTDP-glucose 4,6-dehydratase: PSAKL28_02890.
3) dTDP-4-oxo-6-deoxy-D-glucose <=> dTDP-4-dehydro-beta-L-rhamnose (R06514, EC 5.1.3.13). Catalysed by dTDP-4-dehydrorhamnose 3,5-epimerase: PSAKL28_02870.
4) dTDP-4-dehydro-beta-L-rhamnose => dTDP-L-rhamnose. dTDP-L-rhamnose + NADP+ <=> dTDP-4-dehydro-beta-L-rhamnose + NADPH + H+ (R02777, EC 1.1.1.133). Catalysed by dTDP-4-dehydrorhamnose reductase: PSAKL28_02860, PSAKL28_05360.

Modules complete in this genome:
- dTDP-L-Rha biosynthesis, Glc-1P => dTDP-L-Rha (M00793)
